One subsystem of ccrgem Chondrus 1.3, a genome-scale metabolic model of Chondrus crispus: 4 reactions and 4 genes.

- H+ + succinyl-CoA + glycine -> coenzyme A + CO2 + 5-aminolevulinate in the cytosol. Succinyl-CoA:glycine C-succinyl-transferase(decarboxylating), no gene assigned.
- 2 5-aminolevulinate -> porphobilinogen + 2 H2O + H+ in the cytosol. delta-aminolevulinic acid dehydratase (porphobilinogen synthase), encoded by (CHC_T00008491001_1) or (CHC_T00008491001).
- 4 porphobilinogen + H2O -> 4 ammonium + preuroporphyrinogen in the cytosol. Porphobilinogen ammonia-lyase (polymerizing), encoded by CHC_T00003649001_1.
- preuroporphyrinogen -> H2O + uroporphyrinogen-III in the cytosol. Hydroxymethylbilane hydro-lyase(cyclizing), encoded by CHC_T00007253001_1.

Genes: CHC_T00007253001_1, CHC_T00008491001_1, CHC_T00008491001, CHC_T00003649001_1

Subsystem: tetrapyrrole biosynthesis II (from glycine)